7-cyano-7-deazaguanine biosynthesis in Succiniclasticum ruminis DSM 9236

Class: Purine metabolism. Proteins placed by automatic annotation (unreviewed entries).

Member: 6-carboxytetrahydropterin synthase (EC 4.1.2.50). Genes: SAMN05216245_10471 (A0A1I1ZQ67)
  7,8-dihydroneopterin 3'-triphosphate + H2O = 6-carboxy-5,6,7,8-tetrahydropterin + triphosphate + acetaldehyde + 2 H(+) [RHEA:27966]
Member: 7-cyano-7-deazaguanine synthase (EC 6.3.4.20). Genes: queC (SAMN05216245_11628, A0A1I2D201)
  7-carboxy-7-carbaguanine + NH4(+) + 2 ATP = 7-cyano-7-carbaguanine + 2 AMP + 2 diphosphate + 2 H(+) [RHEA:27982]
